Fructose and mannose metabolism in Pseudoglutamicibacter albus DNF00011
Subsystem of AGORA2 Pseudoglutamicibacter albus DNF00011, a genome-scale metabolic model of Pseudoglutamicibacter albus DNF00011, version 2.01. It holds 5 reactions and 5 genes.
Reactions are grouped by the subsystem they have in other AGORA2 strains.

1. D-Fructose 1-Phosphate D-Glyceraldehyde-3-Phosphate-Lyase (FBA2), EC 4.1.2.13
   D-Fructose 1-phosphate <-> Dihydroxyacetone phosphate + D-Glyceraldehyde  (cytoplasm)
   Genes: HMPREF2128_RS07570
   Rhea 30854; KEGG R02568; MetaNetX MNXR99460

2. Hexokinase (D-Fructose:ATP) (HEX7), EC 2.7.1.1, 2.7.1.4
   ATP + D-Fructose -> ADP + D-Fructose 6-phosphate + H+  (cytoplasm)
   Genes: HMPREF2128_RS05690
   KEGG R00867; MetaNetX MNXR100614

3. Mannose-6-Phosphate Isomerase (MAN6PI), EC 5.3.1.8
   D-Mannose 6-phosphate <-> D-Fructose 6-phosphate  (cytoplasm)
   Genes: HMPREF2128_RS06160
   KEGG R01819; MetaNetX MNXR101382

4. Mannose-1-Phosphate Guanylyltransferase (GDP) (MAN1PT2), EC 2.7.7.22
   GDP + H+ + D-Mannose 1-phosphate -> GDP-alpha-D-mannose(2-) + phosphate  (cytoplasm)
   Genes: HMPREF2128_RS03090
   Rhea 12908; KEGG R00883; MetaNetX MNXR101376

5. Phosphomannomutase (PMANM), EC 5.4.2.8
   D-Mannose 1-phosphate <-> D-Mannose 6-phosphate  (cytoplasm)
   Genes: HMPREF2128_RS09005
   Rhea 11143; KEGG R01818; MetaNetX MNXR101729